Organism: Selaginella moellendorffii
Source: PlantRegMap
Method: promoter scan with the factor's binding motif, no further support

Genes with the motif in their promoter (468):
100200, 102726, 103305, 104218, 105050, 105776, 105916, 107439, 108836, 109988, 110542, 110632, 110653, 110704, 113781, 113792, 11486, 114910, 115212, 115322, 115439, 115605, 117816, 118636, 118877,
119501, 120939, 120972, 121144, 121529, 122175, 122730, 123663, 123701, 123971, 126668, 126718, 126782, 126802, 126964, 126979, 130490, 132847, 133082, 133097, 133730, 134299, 134740, 134781, 135000,
135283, 135307, 137168, 140975, 143762, 145556, 146442, 146547, 147726, 148442, 148807, 148915, 150199, 150347, 150370, 153217, 153550, 156885, 157772, 160340, 1612, 164791, 165487, 16568, 169553,
169911, 169986, 17053, 171192, 171427, 17165, 172464, 172827, 17328, 174189, 17528, 176397, 177263, 179093, 180422, 19046, 19156, 19170, 19373, 227859, 227864, 228214, 229947, 231311, 232080,
232123, 232359, 233752, 234867, 236973, 236978, 25491, 25619, 25939, 266691, 267349, 268403, 268420, 268499, 270363, 271022, 271148, 271191, 271239, 271365, 271419, 271610, 27471, 28822, 30598,
3415, 34724, 37068, 37529, 402414, 402709, 402710, 402881, 402882, 403008, 403268, 403300, 403580, 403691, 403728, 404242, 404487, 404776, 404807, 404839, 404919, 404937, 405021, 405132, 405152,
405234, 405344, 405538, 405642, 405683, 405785, 405791, 405868, 405946, 406093, 406200, 406237, 406618, 406980, 407004, 407272, 407288, 407385, 407845, 407853, 407854, 408677, 408699, 408874, 408995,
409366, 409456, 409838, 409995, 410159, 410234, 410281, 410299, 410351, 410422, 410500, 410704, 411018, 411177, 411178, 411468, 411605, 411672, 411673, 411787, 412039, 412148, 412156, 412230, 412290,
412446, 412527, 412537, 412577, 412578, 412732, 413160, 413632, 413642, 413646, 413667, 413773, 413783, 413848, 413874, 413950, 413952, 413974, 414670, 414957, 415020, 415134, 415253, 415309, 415394,
415408, 415418, 415428, 415446, 415448, 415482, 416164, 416366, 416481, 416647, 416662, 416698, 416885, 417239, 417273, 417305, 417487, 417610, 417638, 417803, 417825, 418452, 418481, 418698, 418786,
418852, 419040, 419245, 419323, 419375, 419446, 419622, 419691, 419706, 419730, 419739, 419805, 419914, 419949, 420257, 420460, 420519, 420603, 420620, 420647, 420946, 420952, 421016, 421104, 421194,
421492, 421623, 421844, 421852, 421925, 422080, 422322, 423282, 423297, 423309, 423531, 423607, 423800, 424110, 424165, 424299, 424664, 424724, 424766, 424787, 424932, 425292, 425345, 425367, 425543,
425550, 425613, 425730, 425758, 426106, 426168, 426501, 426604, 426706, 426731, 426859, 426884, 427481, 427540, 427546, 427965, 428017, 428205, 428247, 428335, 428809, 428997, 429169, 429431, 429437,
429438, 429440, 429441, 429443, 429674, 429678, 430072, 430093, 430283, 430325, 430412, 430534, 430557, 430576, 430643, 430644, 430771, 431101, 431104, 431302, 43146, 431531, 431532, 431542, 431547,
431631, 431746, 431747, 431777, 431835, 432245, 432297, 432382, 432449, 437212, 437311, 437434, 437478, 437639, 437832, 438132, 438193, 438404, 439065, 44042, 440525, 440751, 441368, 441549, 441866,
441914, 442040, 442173, 442454, 442733, 442876, 443167, 443623, 444078, 4441, 444270, 444789, 445001, 445107, 445388, 446456, 448016, 448493, 448503, 448827, 48160, 49325, 49897, 52199, 54978,
55167, 58140, 58956, 6054, 60716, 6391, 65258, 65428, 69205, 69267, 69294, 69516, 69660, 70988, 71744, 71764, 72206, 73489, 74563, 74977, 75562, 75950, 76001, 77657, 77664,
78010, 78022, 78536, 79509, 79603, 79606, 80725, 80798, 81058, 81371, 81842, 83208, 84095, 84427, 8455, 8456, 8469, 8473, 85367, 85583, 85994, 86204, 86216, 86596, 90391,
90935, 90967, 91571, 92193, 93017, 93539, 96070, 96082, 96541, 96825, 96865, 98013, 98131, 98399, 98734, 98878, 99210, 99426

Regulon: 110104 targets
